7-cyano-7-deazaguanine biosynthesis in Edaphobacter aggregans

Class: Purine metabolism. Proteins placed by automatic annotation (unreviewed entries).

Member: 6-carboxytetrahydropterin synthase (EC 4.1.2.50). Genes: EDE15_0656 (A0A428ME76), EDE15_0657 (A0A428ME96), EDE15_3611 (A0A428MMH0)
  7,8-dihydroneopterin 3'-triphosphate + H2O = 6-carboxy-5,6,7,8-tetrahydropterin + triphosphate + acetaldehyde + 2 H(+) [RHEA:27966]
Member: 7-carboxy-7-deazaguanine synthase (EC 4.3.99.3). Genes: queE (EDE15_3612, A0A3R9NVY5)
  6-carboxy-5,6,7,8-tetrahydropterin + H(+) = 7-carboxy-7-carbaguanine + NH4(+) [RHEA:27974]
Member: 7-cyano-7-deazaguanine synthase (EC 6.3.4.20). Genes: queC (EDE15_3595, A0A3R9QCM5)
  7-carboxy-7-carbaguanine + NH4(+) + 2 ATP = 7-cyano-7-carbaguanine + 2 AMP + 2 diphosphate + 2 H(+) [RHEA:27982]
